Lysine biosynthesis in Actinosynnema mirum DSM 43827

Genome GCF_000023245.1 (Actinomycetota); 12 of 12 orthologous groups present.

- MetL1, Aspartate kinase (COG0527; EC 2.7.2.4): AMIR_RS01115 (WP_012782851.1, 421 aa)
- Asd, Aspartate-semialdehyde dehydrogenase (COG0136; EC 1.2.1.11): AMIR_RS01120 (WP_012782852.1, 355 aa)
- DapA, 4-hydroxy-tetrahydrodipicolinate synthase (COG0329; EC 4.3.3.7): AMIR_RS07460 (WP_015800328.1, 330 aa), AMIR_RS23485 (WP_015803440.1, 310 aa), AMIR_RS28775 (WP_015804505.1, 298 aa)
- DapB, 4-hydroxy-tetrahydrodipicolinate reductase (COG0289; EC 1.17.1.8): AMIR_RS28845 (WP_084799041.1, 255 aa)
- DapD, Tetrahydrodipicolinate N-succinyltransferase (COG2171; EC 2.3.1.117): AMIR_RS03875 (WP_012783396.1, 324 aa)
- AbgB, N-acetyldiaminopimelate deacetylase (COG1473; EC 3.5.1.47): AMIR_RS00865 (WP_012782803.1, 411 aa), AMIR_RS31795 (WP_015805098.1, 423 aa), AMIR_RS31800 (WP_015805099.1, 391 aa)
- DapF, Diaminopimelate epimerase (COG0253; EC 5.1.1.7): AMIR_RS07210 (WP_118945586.1, 275 aa), AMIR_RS19525 (WP_015802678.1, 270 aa)
- LysA, Diaminopimelate decarboxylase (COG0019; EC 4.1.1.20): AMIR_RS16170 (WP_015802031.1, 437 aa), AMIR_RS28025 (WP_276145697.1, 358 aa), AMIR_RS30525 (WP_015804848.1, 474 aa)
- ARO8, 2-aminoadipate aminotransferase (COG1167; EC 2.6.1.39): AMIR_RS22835 (WP_015803311.1, 431 aa), AMIR_RS27215 (WP_015804193.1, 377 aa), AMIR_RS29690 (WP_015804683.1, 456 aa), AMIR_RS33630 (WP_015805463.1, 487 aa), AMIR_RS35130 (WP_015805757.1, 438 aa)
- LysX, LysW-2-aminoadipate ligase (COG0189; EC 6.3.2.43): AMIR_RS00970 (WP_012782826.1, 321 aa), AMIR_RS25665 (WP_015803882.1, 286 aa), AMIR_RS41455 (WP_012783315.1, 639 aa)
- Lys2b, 2-aminoadipate reductase (COG3320; EC 1.2.1.31): AMIR_RS22110 (WP_015803173.1, 2107 aa), AMIR_RS23360 (WP_015803415.1, 2113 aa)
- Saccharopine reductase, EC 1.5.1.10 (COG1748): AMIR_RS09880 (WP_015800810.1, 304 aa), AMIR_RS42800 (WP_015802322.1, 382 aa)
